Beta-alanine biosynthesis I

Organism: Zea mays ver5
Source: Plant Reactome R-ZMY-1119567; GO: beta-alanine biosynthetic process (GO:0019483)

Inferred computationally, by protein orthology, from the curated rice pathway; names of forms and residue numbers follow that pathway's proteins.

Parent pathway: Amino acid biosynthesis

Steps, following the curated links (steps without a link are placed after those that make their inputs):

Reaction 1: Conversion of spermidine to spermine
SPM + H2O2 + 3-aminopropionaldehyde → O2 + SPN + H2O
Takes place in: cytosol
Enzyme or catalyst: Zm00001eb155140 [plasma membrane], spermine oxidase activity (EC 1.5.3.16)
Where:
  SPM = spermidine(3+)
  3-aminopropionaldehyde = 3-aminopropanal
  SPN = spermine(4+)

Reaction 2: Conversion of spermine to spermidine
SPN + O2 + H2O → SPM + H2O2 + 3-aminopropionaldehyde
Takes place in: cytosol
Enzyme or catalyst: Zm00001eb413630 [plasma membrane], spermine oxidase activity (EC 1.5.3.16)

Reaction 3: Conversion of spermidine to 1,3-diaminopropane
H2O + hydrogen acceptor + SPM → hydrogen donor + 4-aminobutanal + 1,3-diaminopropane
Takes place in: cytosol
Enzyme or catalyst: Zm00001eb413630 [plasma membrane], obsolete spermidine oxidase (propane-1,3-diamine-forming) activity (EC 1.5.3.14)
Where:
  1,3-diaminopropane = trimethylenediamine
Next: step 4

Reaction 4: Conversion of 1,3-diaminopropane to 3-aminopropionaldehyde
1,3-diaminopropane + H2O + O2 → 3-aminopropionaldehyde + NH3 + H2O2
Takes place in: cytosol
Enzyme or catalyst: Zm00001eb107350, primary methylamine oxidase activity (EC 1.4.3.21)
Next: step 5

Reaction 5: Conversion of 3-aminopropionaldehyde to beta-alanine
3-aminopropionaldehyde + NAD(P)+ + H2O → b-Ala + NAD(P)H
Takes place in: cytosol
Enzyme or catalyst: Aldehyde dehydrogenase, aldehyde dehydrogenase (NAD+) activity (EC 1.2.1.3)
Where:
  NAD(P)+ = any of NAD+, NADP+
  b-Ala = beta-alanine zwitterion
  NAD(P)H = any of NADH, NADPH
  Aldehyde dehydrogenase = any of Zm00001eb100180, Zm00001eb427610
Leads on, in another pathway, to: Beta-alanine methylation (in Beta-alanine betaine biosynthesis); Beta-alanine betaine biosynthesis

Members (5): Zm00001eb100180, Zm00001eb107350, Zm00001eb155140, Zm00001eb413630, Zm00001eb427610